CTP biosynthesis via salvage pathway in Levilactobacillus suantsaii

Class: Pyrimidine metabolism. Proteins placed by automatic annotation (unreviewed entries).

Sub-pathway: CTP from cytidine
Step 1 of 3: uridine/cytidine kinase (EC 2.7.1.48). Genes: udk (DXH47_03370, A0A4Q0VIW2)
  uridine + ATP = UMP + ADP + H(+) [RHEA:16825]
  cytidine + ATP = CMP + ADP + H(+) [RHEA:24674]
